One subsystem of Gut microbiome atlas model msp_0819, a genome-scale metabolic model of Candidatus Gastranaerophilales bacterium HUM 2 / Candidatus Melainabacteria bacterium MEL.A1 (metagenomic species pangenome msp_0819): 3 reactions.
The model file names no subsystems; reactions are grouped by the subsystem or pathway that their identifiers have in BiGG, VMH, KEGG or MetaCyc, so a group may be only a fragment of its pathway.

1. D-Fructose 6-phosphate:D-glyceraldehyde-3-phosphate glycolaldehyde, EC 2.2.1.1
   D-fructose-6-phosphate + Glyceraldehyde3-phosphate <=> D-Xylulose5-phosphate + D-Erythrose4-phosphate  (cytosol)

2. Sedoheptulose 1,7-bisphosphate D-glyceraldehyde-3-phosphate-lyase, EC 4.1.2.13
   Sedoheptulose 1,7-bisphosphate <=> Glycerone-phosphate + D-Erythrose4-phosphate  (cytosol)

3. ATP:D-ribulose-5-phosphate 1-phosphotransferase, EC 2.7.1.19
   ATP + D-Ribulose5-phosphate => ADP + D-Ribulose 1,5-bisphosphate  (cytosol)

Subsystem: Carbon fixation in photosynthetic organisms